EMBL GEMs Muricauda ruestringensis DSM 13258: Murein Biosynthesis
Organism: Muricauda ruestringensis DSM 13258
10 reactions and 4 genes.
The model file names no subsystems; reactions are grouped by the subsystem or pathway that their identifiers have in BiGG, VMH, KEGG or MetaCyc, so a group may be only a fragment of its pathway.

- N-Acetyl-D-mannosamine + H2O + Phosphoenolpyruvate => N-Acetylneuraminate + Phosphate in the cytosol. N-Acetylneuraminate pyruvate-lyase (EC 2.5.1.56), no gene assigned.
- H2O + Two linked disacharide pentapeptide and tripeptide murein units (uncrosslinked, middle of chain) => D-Alanine + Two linked disacharide tetrapeptide and tripeptide murein units (uncrosslinked, middle of chain) in the periplasm. Murein D,D-carboxypeptidase (murein5p3p) (periplasm) (EC 3.4.16.4), no gene assigned.
- 2 Undecaprenyl-diphospho-N-acetylmuramoyl-(N-acetylglucosamine)-L-ala-D-glu-meso-2,6-diaminopimeloyl-D-ala-D-ala [cytosol] => 2 H+ [cytosol] + 2 Undecaprenyl diphosphate [cytosol] + Two linked disacharide pentapeptide murein units (uncrosslinked, middle of chain) [periplasm]. Murein polymerizing transglycosylase, encoded by WP_014032150.1 or WP_014032747.1 or WP_014033330.1.
- Two linked disacharide pentapeptide murein units (uncrosslinked, middle of chain) => D-Alanine + Two disacharide linked murein units, pentapeptide crosslinked tetrapeptide (A2pm->D-ala) (middle of chain) in the periplasm. Murein crosslinking transpeptidase 1A:(A2pm->D-ala) (periplasm), encoded by WP_014032199.1.
- H2O + Two disacharide linked murein units, pentapeptide crosslinked tetrapeptide (A2pm->D-ala) (middle of chain) => D-Alanine + Two disacharide linked murein units, tetrapeptide corsslinked tetrapeptide (A2pm->D-ala) (middle of chain) in the periplasm. Murein D,D-carboxypeptidase (murein5px4p) (periplasm) (EC 3.4.16.4), no gene assigned.
- Two linked disacharide pentapeptide murein units (uncrosslinked, middle of chain) => D-Alanyl-D-alanine + Two disacharide linked murein units, pentapeptide corsslinked tripeptide (A2pm->A2pm) (middle of chain) in the periplasm. Murein crosslinking transpeptidase 1B:(A2pm->A2pm) (periplasm), encoded by WP_014032199.1.
- H2O + Two disacharide linked murein units, pentapeptide corsslinked tripeptide (A2pm->A2pm) (middle of chain) => D-Alanyl-D-alanine + Two disacharide linked murein units, tripeptide crosslinked tripeptide (A2pm->A2pm) (middle of chain) in the periplasm. Murein L,D-carboxypeptidase (murein5px3p) (periplasm) (EC 3.4.17.13), no gene assigned.
- Undecaprenyl-diphospho-N-acetylmuramoyl-(N-acetylglucosamine)-L-ala-D-glu-meso-2,6-diaminopimeloyl-D-ala-D-ala [cytosol] + Two linked disacharide pentapeptide murein units (uncrosslinked, middle of chain) [periplasm] => H+ [cytosol] + Undecaprenyl diphosphate [cytosol] + Three linked disacharide pentapeptide murein units (uncrosslinked, middle of chain) [periplasm]. Murein polymerizing transglycosylase 2 (three linked units), encoded by WP_014032150.1.
- Three linked disacharide pentapeptide murein units (uncrosslinked, middle of chain) => 2 D-Alanine + Three disacharide linked murein units (pentapeptide crosslinked tetrapeptide (A2pm->D-ala) tetrapeptide corsslinked tetrapeptide (A2pm->D-ala)) (middle of chain) in the periplasm. Murein crosslinking transpeptidase 1A:(A2pm->D-ala) (periplasm), encoded by WP_014032199.1.
- H2O + Three disacharide linked murein units (pentapeptide crosslinked tetrapeptide (A2pm->D-ala) tetrapeptide corsslinked tetrapeptide (A2pm->D-ala)) (middle of chain) => D-Alanine + Three disacharide linked murein units (tetrapeptide crosslinked tetrapeptide (A2pm->D-ala) & tetrapeptide corsslinked tetrapeptide (A2pm->D-ala)) (middle of chain) in the periplasm. Murein D,D-carboxypeptidase (murein5px4px4p) (periplasm) (EC 3.4.16.4), no gene assigned.

Genes: WP_014032199.1, WP_014032150.1, WP_014032747.1, WP_014033330.1